Path2Models BMID000000141642: Betalain biosynthesis
Organism: Naegleria gruberi strain NEG-M
1 reaction and 1 gene.
The model assigns no subsystems; reactions are grouped by the KEGG pathway of their KEGG reaction, so a group may be only a fragment of its pathway. Arrows are two-way because the pipeline did not curate directions.

- H(+) + L-dopa zwitterion <=> CO(2) + dopamine in the intracellular. 3,4-Dihydroxy-L-phenylalanine carboxy-lyase (EC 4.1.1.25, 4.1.1.28), encoded by NAEGRDRAFT_70090. KEGG R02080.